AMP biosynthesis via salvage pathway in Kribbella solani

Class: Purine metabolism. Proteins placed by automatic annotation (unreviewed entries).

Sub-pathway: AMP from ADP
Step 1 of 1: adenylate kinase (EC 2.7.4.3). Genes: adk (HDA44_006312, A0A841DYD7), adk (HDA44_006587, A0A841E2I5)
  AMP + ATP = 2 ADP [RHEA:12973]

Sub-pathway: AMP from adenine
Step 1 of 1: adenine phosphoribosyltransferase (EC 2.4.2.7). Genes: apt (HDA44_000942, A0A841DI81)
  AMP + diphosphate = 5-phospho-alpha-D-ribose 1-diphosphate + adenine [RHEA:16609]
